Organism: Zea mays
Source: MapMan bin assignment (MapMan store resource 537)

Genes assigned to this bin (3):
- LOC100282023 (peptide methionine sulfoxide reductase msrB)
- LOC100273309 (uncharacterized LOC100273309)
- LOC100281999 (uncharacterized LOC100281999)

MapMan bin: Redox homeostasis > thiol-based redox regulation > methionine sulfoxide reductase activities > methionine R-enantiomer sulfoxide reductase (MsrB)
Identifier: 10.4.4.2
Parent bin: Redox homeostasis > thiol-based redox regulation > methionine sulfoxide reductase activities
